MapMan bin: RNA > regulation of transcription > plant TF (pbf2)
Species: Eucalyptus grandis
Database: MapMan bin assignment (MapMan 3, Phytozome 201)
Identifier: 27.3.82
Parent bin: RNA > regulation of transcription

Genes assigned to this bin (1):
- LOC104453975 (single-stranded DNA-binding protein WHY1, chloroplastic)
